Gut microbiome atlas model msp_0816c, a genome-scale metabolic model of unclassified Lachnospiraceae (metagenomic species pangenome msp_0816c): subsystems with one or two reactions
The model file names no subsystems; reactions are grouped by the subsystem or pathway that their identifiers have in BiGG, VMH, KEGG or MetaCyc, so a group may be only a fragment of its pathway.

pyruvate fermentation to acetate and lactate I
1. pyruvate:NAD+ 2-oxidoreductase (CoA-acetylating), EC 1.2.4.1, 1.8.1.4, 2.3.1.12, 1.2.1.51
   NAD + CoA + Pyruvate -> NADH + CO2 + Acetyl-CoA  (cytosol)

Taurine and hypotaurine metabolism
1. Acetyl-CoA:orthophosphate acetyltransferase, EC 2.3.1.8
   Phosphate + Acetyl-CoA + H+ <-> CoA + Acetylphosphate  (cytosol)
2. ATP:acetate phosphotransferase, EC 2.7.2.1, 2.7.2.15
   ADP + Acetylphosphate -> ATP + Acetate + H+  (cytosol)

superoxide radicals degradation
1. Superoxide:superoxide oxidoreductase, EC 1.15.1.1
   2 O2- -> O2 + H2O2  (cytosol)

glucose and glucose-1-phosphate degradation
1. D-Glucose-1-phosphate phosphohydrolase, EC 3.1.3.10
   H2O + Glucose-1-phosphate -> Phosphate + D-Glucose + H+  (cytosol)

Phosphonate and phosphinate metabolism
1. Phosphonoacetate phosphonohydrolase, EC 3.11.1.2
   H2O + Fosfonet -> Phosphate + Acetate  (cytosol)
2. acetyl-CoA:demethylphosphinothricin N-acetyltransferase, EC 2.3.1.-, 2.3.1.183
   Acetyl-CoA + Demethylphosphinothricin <-> CoA + N-Adpt  (cytosol)

D-Alanine metabolism
1. L-Alanine racemase, EC 5.1.1.1
   L-Alanine <-> D-Alanine  (cytosol)
2. D-AlanineD-Alanine ligase (ADP-forming), EC 6.3.2.4
   ATP + 2 D-Alanine -> ADP + Phosphate + H+ + Ala-Ala  (cytosol)

Synthesis and degradation of ketone bodies
1. (S)-3-Hydroxy-3-methylglutaryl-CoA acetoacetate-lyase, EC 4.1.3.4
   HMG-CoA <-> Acetyl-CoA + Acetoacetate  (cytosol)
2. Succinyl-CoA:3-oxo-acid CoA-transferase, EC 2.8.3.5
   Succinyl-CoA + Acetoacetate <-> Succinate + Acetoacetyl-CoA  (cytosol)

superpathway of chorismate metabolism
1. GTP 7,8-8,9-dihydrolase, EC 3.5.4.16
   H2O + GTP -> Formate + H+ + 7,8-Dihydroneopterin 3'-triphosphate  (cytosol)

Lysine degradation
1. L-Lysine carboxy-lyase, EC 4.1.1.18
   L-Lysine + H+ -> CO2 + Cadaverine  (cytosol)
2. 4-Trimethylammoniobutanal:NAD+ 1-oxidoreductase, EC 1.2.1.3, 1.2.1.47
   H2O + NAD + 4-Trimethylammoniobutanal -> NADH + 2 H+ + gamma-butyrobetaine  (cytosol)

S-methyl-5-thio-alpha-D-ribose 1-phosphate degradation II
1. O-Acetyl-L-homoserine acetate-lyase (adding methanethiol), EC 2.5.1.49, 4.2.99.10
   MTTL + O-Acetyl-L-homoserine -> Acetate + L-Methionine + H+  (cytosol)

sorbitol biosynthesis II
1. D-Glucose:D-fructose oxidoreductase, EC 1.1.99.28
   D-Glucose + D-Fructose -> Gluconolactone + Sorbitol  (cytosol)

beta-Alanine metabolism
1. beta-Aminopropion aldehyde:NAD+ oxidoreductase, EC 1.2.1.3
   H2O + NAD + 3-Aminopropanal -> NADH + 2 H+ + beta-Alanine  (cytosol)

beta-alanine biosynthesis II
1. Propanoate:CoA ligase (AMP-forming), EC 6.2.1.17, 6.2.1.1
   ATP + CoA + H+ + Propionate -> PPi + AMP + Propionyl-CoA  (cytosol)

glycerol degradation V
1. Phosphoenolpyruvate:glycerone phosphotransferase, EC 2.7.1.121
   Phosphoenolpyruvate + Glycerone -> Pyruvate + Glycerone-phosphate  (cytosol)

choline-O-sulfate degradation
1. Choline sulfate sulfohydrolase, EC 3.1.6.6
   H2O + Choline sulfate -> Sulfate + H+ + Choline  (cytosol)

Biotin metabolism
1. Biotin:CoA ligase (AMP-forming), EC 6.2.1.11, 6.3.4.9, 6.3.4.10, 6.3.4.11, 6.3.4.15
   PPi + Biotinyl-5-AMP -> ATP + H+ + BIOT  (cytosol)
2. Biotinyl-5'-AMP:apo-[carboxylase] ligase (AMP-forming), EC 6.3.4.9, 6.3.4.10, 6.3.4.11, 6.3.4.15
   Biotinyl-5-AMP + Apo-[carboxylase] -> AMP + Holo-[carboxylase]  (cytosol)

Fatty acid elongation
1. Acetyl-CoA:acetyl-CoA C-acetyltransferase, EC 2.3.1.9, 2.3.1.16
   CoA + 3-Oxohexanoyl-CoA -> Acetyl-CoA + Butyryl-CoA  (cytosol)

Toluene degradation
1. 4-hydroxybenzaldehyde:NAD+ oxidoreductase, EC 1.2.1.28, 1.2.1.64, 1.2.1.67
   H2O + NAD + p-Hydroxybenzaldehyde -> NADH + 2 H+ + 4-Hydroxybenzoate  (cytosol)

succinoglycan biosynthesis
1. UDP galactose:undecaprenyl-phosphate galactose phosphotransferase, EC 2.7.8.6
   UDP-galactose + Undecaprenylphosphate <-> UMP + alpha-D-Galactosyl-diphosphoundecaprenol  (cytosol)

D-arabinose degradation II
1. D-Arabinose ketol-isomerase, EC 5.3.1.3
   D-Arabinose <-> D-Ribulose  (cytosol)

L-idonate degradation
1. D-Gluconate:NAD+ 5-oxidoreductase, EC 1.1.1.69
   NADH + H+ + 5-Dehydrogluconate -> NAD + GLCN  (cytosol)
2. D-Gluconate:NADP+ 5-oxidoreductase, EC 1.1.1.69
   NADPH + H+ + 5-Dehydrogluconate -> NADP + GLCN  (cytosol)

sedoheptulose bisphosphate bypass
1. ATP:Sedoheptulose 7-phosphate 1-phosphotransferase, EC 2.7.1.11
   ATP + Sedoheptulose7-phosphate -> ADP + Sedoheptulose 1,7-bisphosphate  (cytosol)

L-lysine biosynthesis I
1. L-Aspartate-4-semialdehyde hydro-lyase (adding pyruvate and, EC 4.2.1.52
   Pyruvate + L-Aspartate4-semialdehyde -> 2 H2O + H+ + Dihydrodipicolinate  (cytosol)

Cyanoamino acid metabolism
1. amygdalin beta-glucosidase, EC 3.2.1.117
   H2O + (R)-Amygdalin -> D-Glucose + (R)-Prunasin  (cytosol)
2. (R)-Prunasin beta-D-glucohydrolase, EC 3.2.1.118
   H2O + (R)-Prunasin -> D-Glucose + Mandelonitrile  (cytosol)

glycocholate metabolism (bacteria)
1. 3alpha,7alpha,12alpha-Trihydroxy-5beta-cholanate:NAD+, EC 1.1.1.159
   NADH + H+ + 3alpha,12alpha-Dihydroxy-7-oxo-5beta-cholanate -> NAD + Cholate  (cytosol)

Retinol metabolism
1. rxn02078, EC 2.4.1.17
   H+ + UDPglucuronate + Tretin M -> UDP + Retinoyl glucuronide  (cytosol)

Aminobenzoate degradation
1. 4-Nitrophenyl phosphate phosphohydrolase, EC 3.1.3.1, 3.1.3.2, 3.1.3.41
   H2O + 4-Nitrophenyl phosphate -> Phosphate + H+ + PNP  (cytosol)
2. NADPH:p-benzoquinone oxidoreductase, EC 1.6.5.6, 1.6.5.2
   NADPH + H+ + Chinone -> NADP + Quinol  (cytosol)

methylglyoxal degradation VI
1. (R)-Propane-1,2-diol:NAD+ oxidoreductase, EC 1.1.1.77
   NADH + H+ + D-Lactaldehyde -> NAD + (R)-1,2-Propanediol  (cytosol)

superpathway of seleno-compound metabolism
1. O3-Acetyl-L-serine acetate-lyase (adding hydrogen sulfide), EC 2.5.1.47
   O-Acetyl-L-serine + Selenide <-> Acetate + H+ + Selenocysteine  (cytosol)

Caprolactam degradation
1. epsilon-Caprolactone lactonohydrolase, EC 3.1.1.17
   H2O + 2-Oxepanone -> H+ + 6-Hydroxyhexanoate  (cytosol)

D-Arginine and D-ornithine metabolism
1. D-threo-2,4-diaminopentanoate:NADP+ oxidoreductase(phosphorylating), EC 1.2.1.12, 1.4.1.12
   H2O + NADP + 2,4-Diaminopentanoate <-> NADPH + NH3 + H+ + 2-Amino-4-oxopentanoate  (cytosol)

Steroid biosynthesis
1. S-Adenosyl-L-methionine:zymosterol C-methyltransferase, EC 2.1.1.41
   S-Adenosyl-L-methionine + Zymosterol -> S-Adenosyl-homocysteine + H+ + Fecosterol  (cytosol)
2. rxn07312, EC 2.1.1.41
   S-Adenosyl-L-methionine + Cycloartenol -> S-Adenosyl-homocysteine + H+ + 24-Methylenecycloartanol  (cytosol)

enterobacterial common antigen biosynthesis
1. dTDP-4-amino-4,6-dideoxy-D-galactose:2-oxoglutarate aminotransferase, EC 2.6.1.59, 2.6.1.33
   2-Oxoglutarate + dTDP-4-amino-4,6-dideoxy-D-galactose -> L-Glutamate + dTDP-4-oxo-6-deoxy-D-glucose  (cytosol)

lactose degradation II
1. 3-Ketolactose galactohydrolase, EC 3.2.1.23
   H2O + 3-Ketolactose -> beta-D-Glucose + 3-Keto-beta-D-galactose  (cytosol)

Phenylpropanoid biosynthesis
1. beta-D-Glucosyl-2-coumarinate glucohydrolase, EC 3.2.1.21
   H2O + beta-D-Glucosyl-2-coumarinate -> D-Glucose + 2-Coumarinate  (cytosol)
2. S-adenosyl-L-methionine:caffeoyl-CoA 3-O-methyltransferase, EC 2.1.1.104
   S-Adenosyl-L-methionine + 5-Hydroxyferuloyl-CoA <-> S-Adenosyl-homocysteine + H+ + Sinapoyl-CoA  (cytosol)

Chlorocyclohexane and chlorobenzene degradation
1. Chloroacetic acid halidohydrolase, EC 3.8.1.2, 3.8.1.3
   H2O + Chloroacetic acid <-> H+ + Cl- + Glycolate  (cytosol)

poly(ribitol phosphate) wall teichoic acid biosynthesis I (B. subtilis)
1. UDP-N-acetyl-D-mannosamine:N-acetyl-beta-D-, EC 2.4.1.187
   UDP-N-acetyl-D-mannosamine + Undecaprenyl diphospho N-acetyl-glucosamine <-> UDP + N-Acetyl-beta-D-mannosaminyl-1,4-N-acetyl-D- glucosaminyldiphosphoundecaprenol  (cytosol)

acetyl-CoA fermentation to butanoate II
1. (S)-3-Hydroxybutanoyl-CoA:NADP+ oxidoreductase, EC 1.1.1.157
   NADPH + H+ + Acetoacetyl-CoA -> NADP + 3-Hydroxybutanoyl-CoA  (cytosol)

Butirosin and neomycin biosynthesis
1. FMNH2:NAD+ oxidoreductase, EC 1.5.1.29
   NADH + FMN + H+ -> NAD + FMNH2  (cytosol)
2. FMNH2:NADP+ oxidoreductase, EC 1.5.1.29
   NADPH + FMN + H+ -> NADP + FMNH2  (cytosol)

Limonene and pinene degradation
1. Aldehyde:NAD+ oxidoreductase, EC 1.2.1.3
   H2O + NAD + Perillaldehyde -> NADH + 2 H+ + Perillic acid  (cytosol)
2. 4-isopropenyl-7-methyloxepan-2-one lactonohydrolase, EC 3.1.1.83
   H2O + (4S,7R)-4-Isopropenyl-7-methyl-2-oxo-oxepanone -> (3S)-6-Hydroxy-3-isopropenyl-heptanoate  (cytosol)

Biosynthesis of ansamycins
1. sedoheptulose-7-phosphate:D-glyceraldehyde-3-phosphate, EC 2.2.1.1
   ribose-5-phosphate + Aminofructose 6-phosphate -> Sedoheptulose7-phosphate + Iminoerythrose 4-phosphate  (cytosol)

Biosynthesis of vancomycin group antibiotics
1. rxn04475, EC 2.6.1.103
   L-Tyrosine + 4-Hydroxybenzoylformate <-> p-hydroxyphenylpyruvate + L-4-Hydroxyphenylglycine  (cytosol)
2. rxn04483
   Pyridoxamine phosphate + 3,5-Dihydroxyphenylglyoxylate <-> Pyridoxal phosphate + 3,5-Dihydroxy-phenylglycine  (cytosol)

Naphthalene degradation
1. alcohol:NAD+ oxidoreductase, EC 1.1.1.1
   NADH + H+ + 1-Naphthaldehyde -> NAD + 1-Naphthalenemethanol  (cytosol)
2. alcohol:NAD+ oxidoreductase, EC 1.1.1.1
   NADH + H+ + 2-Naphthaldehyde -> NAD + (2-Naphthyl)methanol  (cytosol)

Metabolism of xenobiotics by cytochrome P450
1. 1,2-Dihydronaphthalene-1,2-diol dehydrogenase, EC 1.3.1.20
   NADP + 1,2-Dihydronaphthalene-1,2-diol -> NADPH + H+ + 1,2-Naphthalenediol  (cytosol)
2. UDP-glucuronate beta-D-glucuronosyltransferase, EC 2.4.1.17
   UDPglucuronate + Trichloroethanol <-> UDP + Urochloralic acid  (cytosol)

colanic acid building blocks biosynthesis
1. rxn04865, EC 1.1.1.271
   GDP-4-dehydro-D-rhamnose <-> GDP-4-keto-6-L-deoxygalactose  (cytosol)

adenosylcobalamin biosynthesis II (aerobic)
1. S-adenosyl-L-methionine:precorrin-1 C-methyltransferase, EC 2.1.1.107
   S-Adenosyl-homocysteine + H+ + Precorrin 2 -> S-Adenosyl-L-methionine + Precorrin 1  (cytosol)
2. S-adenosyl-L-methionine:uroporphyrinogen-III C-methyltransferase, EC 2.1.1.107
   S-Adenosyl-homocysteine + H+ + Precorrin 1 -> S-Adenosyl-L-methionine + UroporphyrinogenIII  (cytosol)

N-Glycan biosynthesis
1. GDPmannose:dolichyl-phosphate O-beta-D-mannosyltransferase, EC 2.4.1.83
   GDP-mannose + Dolichyl phosphate <-> GDP + Dolichyl phosphate D-mannose  (cytosol)

S-adenosyl-L-methionine cycle I
1. S-(5-deoxy-D-ribos-5-yl)-L-homocysteine homocysteine-lyase, EC 4.4.1.21
   S-Ribosylhomocysteine -> Homocysteine + 4-5-dihydroxy-2-3-pentanedione  (cytosol)

Ether lipid metabolism
1. Acetyl-CoA:1-alkyl-sn-glycero-3-phosphate 2-O-acetyltransferase, EC 2.3.1.51
   Acyl-CoA + 1-Alkyl-sn-glycero-3-phosphate -> CoA + 2-Acyl-1-alkyl-sn-glycero-3-phosphate  (cytosol)

Glycosphingolipid biosynthesis - ganglio series
1. N-Acetyl-D-galactosaminyl-(N-acetylneuraminyl)-D-galactosyl-D-, EC 3.2.1.52
   H2O + GM2 -> N-Acetyl-D-chondrosamine + GM3  (cytosol)

Penicillin and cephalosporin biosynthesis
1. Penicillin hydrolase, EC 3.5.2.6
   H2O + Penam -> H+ + Penicilloic acid  (cytosol)

UREA CYCLE
1. rxn07456, EC 6.3.5.5
   2 ATP + NH3 + H2CO3 -> 2 ADP + Phosphate + H+ + Carbamoylphosphate  (cytosol)

vancomycin resistance I
1. D-Ala-D-Ala dipeptidase, EC 3.4.13.22, 3.4.17.14
   H2O + Ala-Ala <-> 2 D-Alanine  (cytosol)

Biosynthesis of unsaturated fatty acids
1. rxn07573, EC 1.1.1.-
   NADPH + H+ + 3-Oxostearoyl-CoA -> NADP + 3-Hydroxystearoyl-CoA  (cytosol)

Lipoic acid metabolism
1. octanoyl-[acp]:protein N6-octanoyltransferase, EC 2.3.1.181
   Octanoyl-ACP + Apoprotein -> H+ + ACP + Protein N6-(octanoyl)lysine  (cytosol)

superpathway of fatty acid biosynthesis II (plant)
1. enoyl-[acyl-carrier-protein] reductase (NADH) (n-C16:0), EC 1.3.1.9
   NADH + H+ + (2E)-Hexadecenoyl-[acp] -> NAD + Palmitoyl-ACP  (cytosol)

superpathway of branched chain amino acid biosynthesis
1. ketol-acid reductoisomerase (2-Acetolactate), EC 1.1.1.86
   NADPH + H+ + 2-Aceto-2-hydroxybutanoate -> NADP + 2,3-Dihydroxy-3-methylvalerate  (cytosol)

spermine and spermidine degradation I
1. Spermidine acetyltransferase, EC 2.3.1.57
   Acetyl-CoA + Spermidine -> CoA + H+ + N1-Acetylspermidine  (cytosol)

superpathway of phospholipid biosynthesis I (bacteria)
1. stearoyl-glycerol-3-phosphate O-acyltransferase, EC 2.3.1.15
   Glycerol-3-phosphate + strcoa -> CoA + 1-octadecanoyl-sn-glycerol 3-phosphate  (cytosol)

Flavone and flavonol biosynthesis
1. beta-D-glucuronoside glucuronosohydrolase, EC 3.2.1.31
   H2O + Luteolin 7-O-[beta-D-glucuronosyl-(1->2)-beta-D-glucuronide]-4'-O-beta-D- glucuronide -> Glucuronate + Luteolin 7-O-beta-D-diglucuronide  (cytosol)

1,5-anhydrofructose degradation
1. 1,5-anhydro-D-mannitol:NADP+ oxidoreductase, EC 1.1.1.292
   NADPH + H+ + 1,5-Anhydro-D-fructose -> NADP + 1,5-Anhydro-D-mannitol  (cytosol)

sulfide oxidation III (persulfide dioxygenase)
1. S-sulfanylglutathione:oxygen oxidoreductase, EC 1.13.11.18
   H2O + O2 + S-Sulfanylglutathione -> GSH + Sulfite  (cytosol)

ketogluconate metabolism
1. 2-dehydro-L-idonate:NADP+ 5-oxidoreductase, EC 1.1.1.274
   NADP + L-Sorbosonate <-> NADPH + H+ + 2,5-diketo-D-gluconate  (cytosol)

Polyketide sugar unit biosynthesis
1. dTDP-4-oxo-2,6-dideoxy-D-glucose:NADP+ 3-oxidoreductase, EC 1.1.1.-
   NADPH + H+ + dTDP-3,4-dioxo-2,6-dideoxy-D-glucose <-> NADP + dTDP-4-oxo-2,6-dideoxy-D-glucose  (cytosol)

ATP biosynthesis
1. ATP synthase (four protons for one ATP) (periplasm), EC 3.6.3.14, 7.1.2.2
   ADP [cytosol] + Phosphate [cytosol] + 4 H+ [extracellularC] -> H2O [cytosol] + ATP [cytosol] + 3 H+ [cytosol]

L-leucine degradation I
1. 4-Methyl-2-oxopentanoate:NAD+ oxidoreductase, EC 1.2.1.25
   ADP + Phosphate + Isovaleryl-CoA -> ATP + CoA + Isovaleric acid  (cytosol)